Organism: Kalanchoe laxiflora
Source: KlaxifloraCyc enzyme list, placed on PMN pathways by enzyme name (computationally predicted pathway/genome database)

Reaction steps:
1. 2 acetyl-CoA <=> acetoacetyl-CoA + coenzyme A (EC 2.3.1.16, 2.3.1.9)
   enzyme: acetyl-CoA acetyltransferase, encoded by Kalax.0251s0018, Kalax.0832s0002, Kalax.0008s0083, Kalax.0633s0013
2. acetoacetyl-CoA + H2O + acetyl-CoA => H+ + coenzyme A + (S)-3-hydroxy-3-methylglutaryl-CoA (EC 2.3.3.10)
   enzyme: hydroxymethyl glutaryl-CoA synthase, encoded by Kalax.0305s0016, Kalax.0503s0031, Kalax.0908s0005, Kalax.0021s0031
3. 2 H+ + 2 NADPH + (S)-3-hydroxy-3-methylglutaryl-CoA <=> 2 NADP+ + coenzyme A + (R)-mevalonate (EC 1.1.1.34)
   enzyme: hydroxymethylglutaryl-CoA reductase, encoded by Kalax.0105s0044, Kalax.1103s0008, Kalax.0653s0022, Kalax.0204s0010, Kalax.0234s0029, Kalax.0368s0023, Kalax.0390s0013, Kalax.0013s0262
4. (R)-mevalonate + ATP <=> H+ + (R)-5-phosphomevalonate + ADP (EC 2.7.1.36)
   enzyme: mevalonate kinase, encoded by Kalax.0293s0006, Kalax.0317s0025
5. (R)-5-phosphomevalonate + ATP <=> (R)-mevalonate diphosphate + ADP (EC 2.7.4.2)
   enzyme: phosphomevalonate kinase, encoded by Kalax.0227s0033, Kalax.0003s0229
6. (R)-mevalonate diphosphate + ATP => phosphate + CO2 + 3-methylbut-3-en-1-yl diphosphate + ADP (EC 4.1.1.33)
   enzyme: diphosphomevalonate decarboxylase, encoded by Kalax.0915s0001, Kalax.1086s0010, Kalax.0100s0063, Kalax.0005s0193, Kalax.0030s0113
7. 3-methylbut-3-en-1-yl diphosphate <=> prenyl diphosphate (EC 5.3.3.2)
   enzyme: isopentenyl-diphosphate Delta-isomerase, encoded by Kalax.0100s0019, Kalax.0666s0016, Kalax.0203s0032, Kalax.0644s0023, Kalax.0762s0004, Kalax.0396s0014

Genes (31): Kalax.0251s0018, Kalax.0832s0002, Kalax.0008s0083, Kalax.0633s0013, Kalax.0305s0016, Kalax.0503s0031, Kalax.0908s0005, Kalax.0021s0031, Kalax.0105s0044, Kalax.1103s0008, Kalax.0653s0022, Kalax.0204s0010, Kalax.0234s0029, Kalax.0368s0023, Kalax.0390s0013, Kalax.0013s0262, Kalax.0293s0006, Kalax.0317s0025, Kalax.0227s0033, Kalax.0003s0229, Kalax.0915s0001, Kalax.1086s0010, Kalax.0100s0063, Kalax.0005s0193, Kalax.0030s0113, Kalax.0100s0019, Kalax.0666s0016, Kalax.0203s0032, Kalax.0644s0023, Kalax.0762s0004, Kalax.0396s0014

The pathway described above is: mevalonate pathway I

Identifier: PWY-922
Synonyms: isoprenoid pathway; MVA pathway; isopentenyl diphosphate biosynthesis; dimethylallyl diphosphate biosynthesis
Pathway class: Mevalonate Pathways
Part of: superpathway of geranylgeranyldiphosphate biosynthesis I (via mevalonate)
Linked pathways: 3-methylbut-3-en-1-yl diphosphate -> geranyl diphosphate biosynthesis; acetyl-CoA -> pyruvate decarboxylation to acetyl CoA; prenyl diphosphate -> trans, trans-farnesyl diphosphate biosynthesis; (2E,6E)-farnesyl diphosphate -> superpathway of ergosterol biosynthesis I
Evidence in the reference record: computational

Summary (from the reference record of this pathway):
General Information: The biosynthesis of 3-methylbut-3-en-1-yl diphosphate (IPP) occurs via two distinct routes: the mevalonate pathway I (MVA pathway, this pathway) and the methylerythritol phosphate pathway I (MEP pathway). In the former, IPP is synthesized from the condensation of three acetyl-CoA molecules; General background: The biosynthesis of isopentenyl pyrophosphate (IPP) occurs via two distinct routes: the mevalonate pathway (MVA pathway, this pathway) and the methylerythritol phosphate pathway I (MEP pathway) [PMID 10584331]. In the former, IPP is synthesized from the condensation of three acetyl-CoA molecules; in contrast the MEP pathway occurs via the condensation of pyruvate and D-glyceraldehyde 3-phosphate. For many years, the MVA pathway was considered to be the sole source of IPP in all living organisms, however, several inconsistencies led to the discovery of the MEP pathway in bacteria and plants. In the latter the MVA pathway is located in the cytosol whilst the MEP pathway is found in plastids [PMID 12735695]. In eukaryotic cells, the mevalonate pathway leads to phytosterol biosynthesis (plants), superpathway of ergosterol biosynthesis I and dolichols via the formation of farnesyl diphosphate (FPP). IPP from this pathway is also used to synthesize cytosolic geranylgeranyl diphosphate (GGPP) which is used (along with FPP) for the prenylation of proteins. In plants, the mevalonate pathway is also a source of isoprene units for the biosynthesis of a variety of terpenoids (cytokinins, brassinosteroids, sesquiterpenes, polyprenoids). However, the MVA pathway appears not to function independently from the MEP pathway but rather interacts through metabolic cross-talk [PMID 12736259]. About the pathway: This pathway described as mevalonat pathway displays the enzymatic steps that lead to mevalonate and the further conversion towards dimethylallyl pyrophosphate (DMPP) one of the crucial intermediates that give rise to several terpenoid and plant hormone pathways. Most of the enzymes characterized in Arabidopsis thaliana from this pathway have been demonstrated to be fully functional, largely through functional complementation of bacterial and yeast mutant strains. The first enzyme of the pathway, i.e. acetoacetyl (AcAc)-CoA thiolase (AACT; EC 2.3.1.9) that catalyzes the condensation of two acetyl-CoA to form acetoacetyl-CoA has not yet been identified in Arabidopsis. The following enzyme hydroxymethylglutaryl-CoA synthase (HMGS) catalyzes the formation of the thermodynamically favourable aldol condensation of one molecule of AcAc-CoA with acetyl-CoA to form one molecule of S-HMG-CoA [PMID 8566777]. The proposal that the conversion from acetyl-CoA to hydroxymethylglutaryl-CoA comprising two enzymatic steps is carried out by a single enzyme [PMID 1685759] [PMID 8123686] was not confirmed as the yeast mutant deficient in acetoacetyl-CoA thiolase could not be functionally complemented. The isolation and characterization of hydroxymethylglutaryl-CoA synthase from Brassica juncea indicates that those conversions are conducted by two independent proteins [PMID 15233626]. The last enzymatic step to form mevalonate is accomplished by hydroxymethylglutaryl-CoA (HMG-CoA) reductase, which are encoded in Arabidopsis by two genes HMG1 and HMG2 from which HMG1 forms two isoforms, HMGR1S and HMGR1L [PMID 10333388]. The enzyme is located within the Endoplasmatic Reticulum (ER) but has also been found within new and so far unidentified vesicular structures in the cytoplasm and within the vacuole of differentiated cotyledon cells [PMID 15618432]. The remaining steps towards DMPP comprise two phosphorylation steps to convert mevalonate to mevalonate-5-diphosphate [PMID 7958957] [PMID 10794536]. Following the ATP-dependent decarboxylation of mevalonate-5-diphosphate to generate isopentenyl-pyrophosphate (IPP) [PMID 10344201] the final enzyme of the pathway, isopentenyl-diphosphate delta-isomerase encoded by two genes (IPP1, IPP2) forms dimethylallyl pyrophosphate (DMPP) [PMID 9484444].
